Dimethylallyl diphosphate biosynthesis in Caballeronia catudaia

Class: Isoprenoid biosynthesis. Proteins placed by automatic annotation (unreviewed entries).

Sub-pathway: dimethylallyl diphosphate from (2E)-4-hydroxy-3-methylbutenyl diphosphate
Step 1 of 1: 4-hydroxy-3-methylbut-2-enyl diphosphate reductase (EC 1.17.7.4). Genes: ispH (AWB75_03982, A0A158BVE7)
  isopentenyl diphosphate + 2 oxidized [2Fe-2S]-[ferredoxin] + H2O = (2E)-4-hydroxy-3-methylbut-2-enyl diphosphate + 2 reduced [2Fe-2S]-[ferredoxin] + 2 H(+) [RHEA:24488]
  dimethylallyl diphosphate + 2 oxidized [2Fe-2S]-[ferredoxin] + H2O = (2E)-4-hydroxy-3-methylbut-2-enyl diphosphate + 2 reduced [2Fe-2S]-[ferredoxin] + 2 H(+) [RHEA:24825]
Step 1 of 1: 4-hydroxy-3-methylbut-2-enyl diphosphate reductase (EC 1.17.7.4). Genes: ispH (AWB75_01660, A0A158A311)
  dimethylallyl diphosphate + 2 oxidized [2Fe-2S]-[ferredoxin] + H2O = (2E)-4-hydroxy-3-methylbut-2-enyl diphosphate + 2 reduced [2Fe-2S]-[ferredoxin] + 2 H(+) [RHEA:24825]
  isopentenyl diphosphate + 2 oxidized [2Fe-2S]-[ferredoxin] + H2O = (2E)-4-hydroxy-3-methylbut-2-enyl diphosphate + 2 reduced [2Fe-2S]-[ferredoxin] + 2 H(+) [RHEA:24488]
